One subsystem of EMBL GEMs Crossiella equi NRRL B 24104, a genome-scale metabolic model of Crossiella equi NRRL B 24104: 5 reactions and 5 genes.
The model file names no subsystems; reactions are grouped by the subsystem or pathway that their identifiers have in BiGG, VMH, KEGG or MetaCyc, so a group may be only a fragment of its pathway.

1. Acetyl CoA C acyltransferase  decanoyl CoA, EC 2.3.1.16
   Acetyl-CoA + Decanoyl CoA <=> 3-Oxododecanoyl-CoA + CoA  (cytosol)
   Genes: WP_086781729.1

2. Acetyl CoA C acyltransferase  dodecanoyl CoA
   Acetyl-CoA + Dodecanoyl CoA n C120CoA <=> 3-Oxotetradecanoyl-CoA + CoA  (cytosol)
   Genes: WP_086781729.1

3. Acyl CoA dehydrogenase  2 methylbutnoyl CoA, EC 1.3.99.2
   O2 + 2 2-Methylbutanoyl-CoA => 2 H2O + 2 Trans-2-Methylbut-2-enoyl-CoA  (cytosol)
   Genes: WP_086782207.1 or WP_086789104.1

4. Acyl CoA dehydrogenase  decanoyl CoA, EC 1.1.1, 1.3.99.3
   NAD+ + Decanoyl CoA <=> Trans-Dec-2-enoyl-CoA + H+ + NADH  (cytosol)
   Genes: WP_086783228.1 or WP_086784253.1

5. Acyl CoA dehydrogenase  dodecanoyl CoA
   NAD+ + Dodecanoyl CoA n C120CoA <=> H+ + NADH + Trans Dodec 2 enoyl CoA  (cytosol)
   Genes: WP_086783228.1 or WP_086784253.1

Subsystem: Lipids